Organism: Thioalkalivibrio halophilus. Proteins placed by automatic annotation (unreviewed entries).

Sub-pathway: cob(II)yrinate a,c-diamide from sirohydrochlorin (anaerobic route)
Step 6 of 10: cobalt-precorrin-5B (C(1))-methyltransferase (EC 2.1.1.195). Genes: cbiD (B1A74_08155, A0A1V2ZXZ0)
  Co-precorrin-5B + S-adenosyl-L-methionine = Co-precorrin-6A + S-adenosyl-L-homocysteine [RHEA:26285]
Step 10 of 10: cobyrinate a,c-diamide synthase (glutamine-hydrolyzing) (EC 6.3.5.11). Genes: cbiA (B1A74_02025, A0A1V3A1G2)
  cob(II)yrinate + 2 L-glutamine + 2 ATP + 2 H2O = cob(II)yrinate a,c diamide + 2 L-glutamate + 2 ADP + 2 phosphate + 2 H(+) [RHEA:26289]

Sub-pathway: adenosylcobalamin from cob(II)yrinate a,c-diamide
Step 2 of 7: corrinoid adenosyltransferase (EC 2.5.1.17). Genes: B1A74_08195 (A0A1V2ZXT5)
  2 cob(II)yrinate a,c diamide + reduced [electron-transfer flavoprotein] + 2 ATP = 2 adenosylcob(III)yrinate a,c-diamide + 2 triphosphate + oxidized [electron-transfer flavoprotein] + 3 H(+) [RHEA:11528]
  2 cob(II)alamin + reduced [electron-transfer flavoprotein] + 2 ATP = 2 adenosylcob(III)alamin + 2 triphosphate + oxidized [electron-transfer flavoprotein] + 3 H(+) [RHEA:28671]
Step 2 of 7: corrinoid adenosyltransferase (EC 2.5.1.17). Genes: B1A74_08175 (A0A1V2ZYP0)
  2 cob(II)alamin + reduced [electron-transfer flavoprotein] + 2 ATP = 2 adenosylcob(III)alamin + 2 triphosphate + oxidized [electron-transfer flavoprotein] + 3 H(+) [RHEA:28671]
  2 cob(II)yrinate a,c diamide + reduced [electron-transfer flavoprotein] + 2 ATP = 2 adenosylcob(III)yrinate a,c-diamide + 2 triphosphate + oxidized [electron-transfer flavoprotein] + 3 H(+) [RHEA:11528]
Step 5 of 7: adenosylcobinamide-phosphate guanylyltransferase (EC 2.7.7.62); adenosylcobinamide kinase (EC 2.7.1.156). Genes: B1A74_12090 (A0A1V2ZVZ6)
  adenosylcob(III)inamide phosphate + GTP + H(+) = adenosylcob(III)inamide-GDP + diphosphate [RHEA:22712]
  adenosylcob(III)inamide + GTP = adenosylcob(III)inamide phosphate + GDP + H(+) [RHEA:15765]
  adenosylcob(III)inamide + ATP = adenosylcob(III)inamide phosphate + ADP + H(+) [RHEA:15769]
Step 7 of 7: adenosylcobinamide-GDP ribazoletransferase (EC 2.7.8.26). Genes: cobS (B1A74_12105, A0A1V2ZVX5)
  alpha-ribazole 5'-phosphate + adenosylcob(III)inamide-GDP = adenosylcob(III)alamin 5'-phosphate + GMP + H(+) [RHEA:23560]
  alpha-ribazole + adenosylcob(III)inamide-GDP = adenosylcob(III)alamin + GMP + H(+) [RHEA:16049]

Sub-pathway: precorrin-2 from uroporphyrinogen III
Step 1 of 1: uroporphyrinogen-III C-methyltransferase (EC 2.1.1.107); precorrin-2 dehydrogenase (EC 1.3.1.76); sirohydrochlorin ferrochelatase (EC 4.99.1.4). Genes: cysG (B1A74_01915, A0A1V3A1G0)
  uroporphyrinogen III + 2 S-adenosyl-L-methionine = precorrin-2 + 2 S-adenosyl-L-homocysteine + H(+) [RHEA:32459]
  precorrin-2 + NAD(+) = sirohydrochlorin + NADH + 2 H(+) [RHEA:15613]
  siroheme + 2 H(+) = sirohydrochlorin + Fe(2+) [RHEA:24360]

Not placed at a step:
Member: threonine-phosphate decarboxylase (EC 4.1.1.81). Genes: B1A74_12080 (A0A1V2ZVT8)
  O-phospho-L-threonine + H(+) = (R)-1-aminopropan-2-yl phosphate + CO2 [RHEA:11492]
Other members. Genes: B1A74_12535 (A0A1V2ZVH1), B1A74_12545 (A0A1V2ZVH2), B1A74_12540 (A0A1V2ZVW5), cobQ (B1A74_12085, A0A1V2ZVZ4), B1A74_12550 (A0A1V2ZWD1), cobD (B1A74_12075, A0A1V2ZWN0), cobH (B1A74_09490, A0A1V2ZXA7), B1A74_03950 (A0A1V3A060)

Pathway: adenosylcobalamin biosynthesis (cofactor biosynthesis) in Thioalkalivibrio halophilus.
